Organism: Comamonas flocculans. Proteins placed by automatic annotation (unreviewed entries).

Sub-pathway: protein N(6)-(lipoyl)lysine from octanoyl-[acyl-carrier-protein]
Step 1 of 2: lipoyl(octanoyl) transferase (EC 2.3.1.181). Genes: lipB (FOZ74_05135, A0A5B8RUP3)
  octanoyl-[ACP] + L-lysyl-[protein] = N(6)-octanoyl-L-lysyl-[protein] + holo-[ACP] + H(+) [RHEA:17665]
Step 2 of 2: lipoyl synthase (EC 2.8.1.8). Genes: lipA (FOZ74_13185, A0A5B8RZ06)
  [[Fe-S] cluster scaffold protein carrying a second [4Fe-4S](2+) cluster] + N(6)-octanoyl-L-lysyl-[protein] + 2 oxidized [2Fe-2S]-[ferredoxin] + 2 S-adenosyl-L-methionine + 4 H(+) = [[Fe-S] cluster scaffold protein] + N(6)-[(R)-dihydrolipoyl]-L-lysyl-[protein] + 4 Fe(3+) + 2 hydrogen sulfide + 2 5'-deoxyadenosine + 2 L-methionine + 2 reduced [2Fe-2S]-[ferredoxin] [RHEA:16585]

Pathway: protein lipoylation via endogenous pathway (protein modification) in Comamonas flocculans.
